L-threonine biosynthesis in Breoghania corrubedonensis

Class: Amino-acid biosynthesis. Proteins placed by automatic annotation (unreviewed entries).

Sub-pathway: L-threonine from L-aspartate
Step 1 of 5: aspartate kinase (EC 2.7.2.4). Genes: C8N35_108196 (A0A2T5V5Y5)
  L-aspartate + ATP = 4-phospho-L-aspartate + ADP [RHEA:23776]
Step 2 of 5: aspartate-semialdehyde dehydrogenase (EC 1.2.1.11). Genes: asd (C8N35_1011345, A0A2T5VHS3)
  L-aspartate 4-semialdehyde + phosphate + NADP(+) = 4-phospho-L-aspartate + NADPH + H(+) [RHEA:24284]
Step 4 of 5: homoserine kinase (EC 2.7.1.39). Genes: thrB (C8N35_101288, A0A2T5VET2)
  L-homoserine + ATP = O-phospho-L-homoserine + ADP + H(+) [RHEA:13985]
Step 5 of 5: threonine synthase (EC 4.2.3.1). Genes: C8N35_101294 (A0A2T5VES0)
  O-phospho-L-homoserine + H2O = L-threonine + phosphate [RHEA:10840]

Not placed at a step:
Other members. Genes: C8N35_10582 (A0A2T5V8K8)
